L-lysine degradation via saccharopine pathway in Janthinobacterium violaceinigrum

Class: Amino-acid degradation. Proteins placed by automatic annotation (unreviewed entries).

Sub-pathway: glutaryl-CoA from L-lysine
Step 6 of 6: dihydrolipoyllysine-residue succinyltransferase (EC 2.3.1.61). Genes: odhB (GCN75_02020, A0A6I1I8V3)
  N(6)-[(R)-dihydrolipoyl]-L-lysyl-[protein] + succinyl-CoA = N(6)-[(R)-S(8)-succinyldihydrolipoyl]-L-lysyl-[protein] + CoA [RHEA:15213]
